(R)-mevalonate biosynthesis in Sulfolobus acidocaldarius DSM 639

Class: Metabolic intermediate biosynthesis. Proteins placed by automatic annotation (unreviewed entries).

Sub-pathway: (R)-mevalonate from acetyl-CoA
Step 3 of 3: hydroxymethylglutaryl-CoA reductase (NADPH) (EC 1.1.1.34). Genes: Saci_1359 (Q4J936)
  (R)-mevalonate + 2 NADP(+) + CoA = (3S)-3-hydroxy-3-methylglutaryl-CoA + 2 NADPH + 2 H(+) [RHEA:15989]
